EMBL GEMs Streptococcus suis BM407: Cysteine Metabolism
Organism: Streptococcus suis BM407
13 reactions and 9 genes.
The model file names no subsystems; reactions are grouped by the subsystem or pathway that their identifiers have in BiGG, VMH, KEGG or MetaCyc, so a group may be only a fragment of its pathway.

1. Alanyl aminopeptidase (cys-gly), EC 3.4.13.18
   Cys-Gly + H2O → L-Cysteine + Glycine  (cytosol)
   Genes: YP_003028610.1

2. Cysteine synthase  Thiosulfate, EC 2.5.1.47, 2.5.1.49, 4.2.99.8
   O-Acetyl-L-serine + Reduced thioredoxin + Thiosulfate ⇌ Acetate + L-Cysteine + H+ + Sulfite + Oxidized thioredoxin  (cytosol)
   Genes: YP_003028146.1

3. Cysteine desulfurase
   L-Cysteine → L-Alanine + Sulfur  (cytosol)
   Genes: YP_003028610.1

4. Sulfite reductase  NADPH2, EC 1.8.1.2
   5 H+ + 3 Nicotinamide adenine dinucleotide phosphate - reduced + Sulfite → 3 H2O + Hydrogen sulfide + 3 Nicotinamide adenine dinucleotide phosphate  (cytosol)
   Genes: YP_003029132.1

5. Cysteine synthase, EC 2.5.1.65
   O-Acetyl-L-serine + Hydrogen sulfide → Acetate + L-Cysteine + H+  (cytosol)
   Genes: YP_003028146.1

6. Cysteine synthase, EC 2.5.1.47, 2.5.1.65
   O-Acetyl-L-serine + Hydrogen sulfide → Acetate + L-Cysteine  (cytosol)
   Genes: YP_003028146.1

7. Sulfate adenyltransferase, EC 2.7.7.4
   ATP + GTP + H2O + Sulfate → Adenosine 5'-phosphosulfate + GDP + Phosphate + Diphosphate  (cytosol)
   Genes: YP_003028301.1

8. Adenylyl-sulfate kinase, EC 2.7.1.25
   Adenosine 5'-phosphosulfate + ATP → ADP + H+ + 3'-Phosphoadenylyl sulfate  (cytosol)
   Genes: YP_003029008.1

9. Phosphoadenylyl-sulfate reductase (thioredoxin), EC 1.8.4.8
   3'-Phosphoadenylyl sulfate + Reduced thioredoxin → 2 H+ + Adenosine 3',5'-bisphosphate + Sulfite + Oxidized thioredoxin  (cytosol)
   Genes: YP_003027990.1

10. 3',5'-bisphosphate nucleotidase, EC 3.1.3.7
   H2O + Adenosine 3',5'-bisphosphate → AMP + Phosphate  (cytosol)

11. Serine O-acetyltransferase, EC 2.3.1.30
   Acetyl-CoA + L-Serine ⇌ O-Acetyl-L-serine + Coenzyme A  (cytosol)
   Genes: YP_003028992.1 or YP_003029483.1

12. O-acetyl-L-serine sulfhydrylase, EC 2.5.1.47
   O-Acetyl-L-serine + Thiosulfate → Acetate + S-Sulfo-L-cysteine  (cytosol)
   Genes: YP_003028146.1 or YP_003029157.1

13. S-sulfo-L-cysteine sulfite lyase
   2 Reduced glutathione + S-Sulfo-L-cysteine → L-Cysteine + Oxidized glutathione + H+ + Sulfite  (cytosol)

Genes: YP_003029008.1, YP_003028146.1, YP_003028610.1, YP_003027990.1, YP_003028301.1, YP_003028992.1, YP_003029483.1, YP_003029157.1, YP_003029132.1